Organism: Paracoccus solventivorans. Proteins placed by automatic annotation (unreviewed entries).

Sub-pathway: 2-oxobutanoate from L-threonine
Step 1 of 1: threonine ammonia-lyase (EC 4.3.1.19). Genes: ilvA (SAMN05444389_101659, A0A1M7DYW4)
  L-threonine = 2-oxobutanoate + NH4(+) [RHEA:22108]

Sub-pathway: 2-oxobutanoate from pyruvate
Step 1 of 3: (R)-citramalate synthase (EC 2.3.3.21). Genes: SAMN05444389_102376 (A0A1M7EX26)
  pyruvate + acetyl-CoA + H2O = (3R)-citramalate + CoA + H(+) [RHEA:19045]

Sub-pathway: L-isoleucine from 2-oxobutanoate
Step 1 of 4: acetolactate synthase (EC 2.2.1.6). Genes: SAMN05444389_101155 (A0A1M7D5P1), SAMN05444389_101156 (A0A1M7D5R0)
  2 pyruvate + H(+) = (2S)-2-acetolactate + CO2 [RHEA:25249]
Step 2 of 4: ketol-acid reductoisomerase (NADP(+)) (EC 1.1.1.86); ketol-acid reductoisomerase [NAD(P)(+)] (EC 1.1.1.383). Genes: ilvC (SAMN05444389_103385, A0A1M7G349)
  (2R)-2,3-dihydroxy-3-methylbutanoate + NADP(+) = (2S)-2-acetolactate + NADPH + H(+) [RHEA:22068]
  (2R,3R)-2,3-dihydroxy-3-methylpentanoate + NADP(+) = (S)-2-ethyl-2-hydroxy-3-oxobutanoate + NADPH + H(+) [RHEA:13493]
Step 3 of 4: dihydroxy-acid dehydratase (EC 4.2.1.9). Genes: ilvD (SAMN05444389_102253, A0A1M7EQE7)
  (2R,3R)-2,3-dihydroxy-3-methylpentanoate = (S)-3-methyl-2-oxopentanoate + H2O [RHEA:27694]
  (2R)-2,3-dihydroxy-3-methylbutanoate = 3-methyl-2-oxobutanoate + H2O [RHEA:24809]
Step 4 of 4: branched-chain-amino-acid transaminase (EC 2.6.1.42). Genes: ilvE (SAMN05444389_11019, A0A1M7IZJ4)
  L-leucine + 2-oxoglutarate = 4-methyl-2-oxopentanoate + L-glutamate [RHEA:18321]
  L-isoleucine + 2-oxoglutarate = (S)-3-methyl-2-oxopentanoate + L-glutamate [RHEA:24801]
  L-valine + 2-oxoglutarate = 3-methyl-2-oxobutanoate + L-glutamate [RHEA:24813]

Pathway: L-isoleucine biosynthesis (amino-acid biosynthesis) in Paracoccus solventivorans.
